NAD(+) biosynthesis in Fusobacterium polymorphum

Class: Cofactor biosynthesis. Proteins placed by automatic annotation (unreviewed entries).

Sub-pathway: iminoaspartate from L-aspartate (oxidase route)
Step 1 of 1: L-aspartate oxidase (EC 1.4.3.16). Genes: CBG50_11080 (A0A1Z3CJH7)
  L-aspartate + O2 = iminosuccinate + H2O2 [RHEA:25876]

Sub-pathway: nicotinate D-ribonucleotide from nicotinate
Step 1 of 1: nicotinate phosphoribosyltransferase (EC 6.3.4.21). Genes: CBG50_02410 (A0A241Q4A7)
  5-phospho-alpha-D-ribose 1-diphosphate + nicotinate + ATP + H2O = nicotinate beta-D-ribonucleotide + ADP + phosphate + diphosphate [RHEA:36163]

Sub-pathway: nicotinate D-ribonucleotide from quinolinate
Step 1 of 1: nicotinate-nucleotide diphosphorylase (carboxylating) (EC 2.4.2.19). Genes: CBG50_11085 (A0A1Z3CLJ5)
  nicotinate beta-D-ribonucleotide + CO2 + diphosphate = quinolinate + 5-phospho-alpha-D-ribose 1-diphosphate + 2 H(+) [RHEA:12733]

Sub-pathway: deamido-NAD(+) from nicotinate D-ribonucleotide
Step 1 of 1: nicotinate-nucleotide adenylyltransferase (EC 2.7.7.18). Genes: nadD (CBG50_03685, A0A1Z3CI62)
  nicotinate beta-D-ribonucleotide + ATP + H(+) = deamido-NAD(+) + diphosphate [RHEA:22860]

Sub-pathway: NAD(+) from deamido-NAD(+) (ammonia route)
Step 1 of 1: NAD(+) synthase (EC 6.3.1.5). Genes: nadE (CBG50_03345, A0A1Z3CI06)
  deamido-NAD(+) + NH4(+) + ATP = AMP + diphosphate + NAD(+) + H(+) [RHEA:21188]

Not placed at a step:
Other members. Genes: CBG50_11075 (A0A0D6H6X6)
